L-serine biosynthesis in Thermodesulfobium narugense DSM 14796

Class: Amino-acid biosynthesis. Proteins placed by automatic annotation (unreviewed entries).

Sub-pathway: L-serine from 3-phospho-D-glycerate
Step 1 of 3: phosphoglycerate dehydrogenase (EC 1.1.1.95); 2-oxoglutarate reductase (EC 1.1.1.399). Genes: Thena_0536 (M1E5C0)
  (2R)-3-phosphoglycerate + NAD(+) = 3-phosphooxypyruvate + NADH + H(+) [RHEA:12641]
  (R)-2-hydroxyglutarate + NAD(+) = 2-oxoglutarate + NADH + H(+) [RHEA:49612]
